Protein processing in endoplasmic reticulum - Saccharolobus shibatae
KEGG pathway sshi04141
Organism: Saccharolobus shibatae (Prokaryotes > Archaea > Thermoproteota > Saccharolobus)
The steps and any description are KEGG's general ones. This genome's genes are matched to them by orthology.
Class: Genetic Information Processing > Folding, sorting and degradation

## Genes
  J5U23_02429: putative oligosaccharyl transferase [K07151; EC 2.4.99.18]
  J5U23_00082: AAA family ATPase Cdc48 [K13525]
  J5U23_03018: AAA family ATPase Cdc48 [K13525]
  J5U23_00889: Small heat shock protein, Hsp20 family [K13993]
  J5U23_01176: Small heat shock protein, Hsp20 family [K13993]
  J5U23_02431: Eukaryotic translation initiation factor 2 alpha subunit [K03237]
